Pathway: ABC transporters - Macaca thibetana thibetana (Pere David's macaque)
KEGG pathway mthb02010
Organism: Macaca thibetana thibetana (Pere David's macaque) (Eukaryotes > Animals > Mammals > Primates)
Derived from the reference map by orthology, which does not show that the pathway is active here.
Class: Environmental Information Processing > Membrane transport

Genes:
  CFTR (126951193): cystic fibrosis transmembrane conductance regulator [K05031; EC 5.6.1.6]
  ABCC8 (126934629): ATP-binding cassette sub-family C member 8 isoform X1 [K05032]
  ABCC9 (126930516): ATP-binding cassette sub-family C member 9 isoform X1 [K05033]
  ABCA1 (126937939): phospholipid-transporting ATPase ABCA1 isoform X1 [K05641]
  ABCA2 (126936873): ATP-binding cassette sub-family A member 2 [K05642]
  126944488: phospholipid-transporting ATPase ABCA3-like isoform X1 [K05643]
  ABCA3 (126944575): phospholipid-transporting ATPase ABCA3 [K05643]
  ABCA4 (126964255): retinal-specific phospholipid-transporting ATPase ABCA4 isoform X1 [K05644]
  ABCA7 (126942995): phospholipid-transporting ATPase ABCA7 [K05645]
  ABCA12 (126932454): glucosylceramide transporter ABCA12 [K05646]
  ABCA13 (126951456): ATP-binding cassette sub-family A member 13 isoform X1 [K05647]
  ABCA5 (126938323): LOW QUALITY PROTEIN: cholesterol transporter ABCA5 [K05648]
  ABCA6 (126939591): ATP-binding cassette sub-family A member 6 [K05649]
  ABCA8 (126939589): ABC-type organic anion transporter ABCA8 isoform X1 [K05650]
  ABCA9 (126939588): ATP-binding cassette sub-family A member 9 isoform X1 [K05651]
  ABCA10 (126939592): LOW QUALITY PROTEIN: ATP-binding cassette sub-family A member 10 [K05652]
  TAP1 (126952703): antigen peptide transporter 1 [K05653; EC 7.4.2.14]
  TAP2 (126952696): antigen peptide transporter 2 [K05654; EC 7.4.2.14]
  ABCB8 (126951584): mitochondrial potassium channel ATP-binding subunit isoform X1 [K05655]
  ABCB9 (126930610): ABC-type oligopeptide transporter ABCB9 isoform X1 [K05656]
  ABCB10 (126942038): ATP-binding cassette sub-family B member 10, mitochondrial [K05657]
  ABCB1 (126951270): ATP-dependent translocase ABCB1 isoform X1 [K05658; EC 7.6.2.2]
  ABCB4 (126951269): phosphatidylcholine translocator ABCB4 isoform X1 [K05659; EC 7.6.2.2]
  ABCB5 (126951351): ATP-binding cassette sub-family B member 5 [K05660]
  ABCB6 (126932983): ATP-binding cassette sub-family B member 6 [K05661]
  ABCB7 (126946216): iron-sulfur clusters transporter ABCB7, mitochondrial isoform X1 [K05662]
  ABCB11 (126932007): bile salt export pump isoform X1 [K05664]
  ABCC1 (126944509): multidrug resistance-associated protein 1 [K05665; EC 7.6.2.3]
  ABCC2 (126962273): ATP-binding cassette sub-family C member 2 [K05666]
  ABCC3 (126939598): ATP-binding cassette sub-family C member 3 [K05667]
  ABCC5 (126948403): ATP-binding cassette sub-family C member 5 isoform X1 [K05668]
  ABCC6 (126944510): ATP-binding cassette sub-family C member 6 isoform X1 [K05669]
  126949671: multidrug resistance-associated protein 1-like [K05670]
  ABCC11 (126944916): ATP-binding cassette sub-family C member 11 isoform X1 [K05671]
  ABCC12 (126943956): ATP-binding cassette sub-family C member 12 isoform X1 [K05672]
  ABCC4 (126940570): ATP-binding cassette sub-family C member 4 isoform X1 [K05673]
  ABCC10 (126952382): ATP-binding cassette sub-family C member 10 isoform X1 [K05674]
  ABCD1 (126945380): ATP-binding cassette sub-family D member 1 [K05675; EC 7.6.2.4]
  ABCD2 (126931725): ATP-binding cassette sub-family D member 2 isoform X1 [K05676; EC 7.6.2.4]
  ABCD3 (126947462): ATP-binding cassette sub-family D member 3 isoform X1 [K05677; EC 7.6.2.4]
  ABCD4 (126959511): lysosomal cobalamin transporter ABCD4 isoform X1 [K05678; EC 7.6.2.8]
  ABCG1 (126951517): ATP-binding cassette sub-family G member 1 isoform X1 [K05679]
  ABCG4 (126936083): ATP-binding cassette sub-family G member 4 isoform X1 [K05680]
  ABCG2 (126954690): broad substrate specificity ATP-binding cassette transporter ABCG2 [K05681]
  ABCG5 (126933362): ATP-binding cassette sub-family G member 5 isoform X1 [K05683]
  ABCG8 (126933361): ATP-binding cassette sub-family G member 8 isoform X1 [K05684]
  DEFB1 (126961103): beta-defensin 1 [K23125]
